Pathway: Nucleotide excision repair - Gracilibacillus salitolerans
KEGG pathway grc03420
Organism: Gracilibacillus salitolerans (Prokaryotes > Bacteria > Bacilli > Gracilibacillus)
Derived from the reference map by orthology, which does not show that the pathway is active here.
Class: Genetic Information Processing > Replication and repair

[Genes]
- mfd (GI584_00500): transcription-repair coupling factor [K03723; EC 5.6.2.4]
- uvrA (GI584_08825): excinuclease ABC subunit UvrA [K03701]
- uvrA (GI584_06505): excinuclease ABC subunit A [K03701]
- uvrB (GI584_08820): excinuclease ABC subunit UvrB [K03702]
- uvrC (GI584_14845): excinuclease ABC subunit UvrC [K03703]
- GI584_19745: AAA family ATPase [K03657; EC 5.6.2.4]
- pcrA (GI584_04135): DNA helicase PcrA [K03657; EC 5.6.2.4]
- GI584_21825: AAA family ATPase [K03657; EC 5.6.2.4]
- polA (GI584_15000): DNA polymerase I [K02335; EC 2.7.7.7]
- ligA (GI584_04140): NAD-dependent DNA ligase LigA [K01972; EC 6.5.1.2]
